Gemin5
Organism: Mus musculus (translated from human by orthology)
Evidence: text mining, prediction, high-throughput screens or automatic expansion of pathway diagrams; not curated as such by hand
Identifier: Q8BX17
Protein name: Gem-associated protein 5

Text-mined or predicted regulation:
Transcription factors without a cited paper, each regulates transcription of Gemin5: E2f1, E2f4, Ets1, Gata3, Hnf4a, Tfap2c [PAZAR, DoRothEA confidence D]; Glyr1 [ReMap, DoRothEA confidence D]; Tp53 [ARACNe-GTEx, PAZAR, DoRothEA confidence D]